Organism: Marisediminitalea aggregata. Proteins placed by automatic annotation (unreviewed entries).

Sub-pathway: (S)-malate from isocitrate
Step 2 of 2: malate synthase (EC 2.3.3.9). Genes: glcB (SAMN05216361_1226, A0A1M5GY98)
  glyoxylate + acetyl-CoA + H2O = (S)-malate + CoA + H(+) [RHEA:18181]

Pathway: glyoxylate cycle (carbohydrate metabolism) in Marisediminitalea aggregata.
